MapMan bin: Protein homeostasis > protein quality control > mitochondrial Hsp70 chaperone system > co-chaperone (Hsp40)
Species: Chenopodium quinoa
Database: MapMan bin assignment (MapMan store resource 546)
Identifier: 19.1.3.2
Parent bin: Protein homeostasis > protein quality control > mitochondrial Hsp70 chaperone system

Genes assigned to this bin (5):
aur62013147-ra, aur62018996-ra, aur62027838-ra, aur62033187-ra, aur62043122-ra
